Organism: Homo sapiens
Evidence: text mining, prediction, high-throughput screens or automatic expansion of pathway diagrams; not curated as such by hand

Text-mined or predicted regulation:
- FOSB+JUN complex induces transcription of [this gene product] [ExTRI, GEREDB; PMID 10444406, 11053978, 12791271, 15761212]
- FOSB+JUNB complex induces transcription of [this gene product] [ExTRI, GEREDB; PMID 10444406, 11053978, 12791271, 15761212]
- FOSB+JUND complex induces transcription of [this gene product] [ExTRI, GEREDB; PMID 10444406, 11053978, 12791271, 15761212]
- FOSL1+JUN complex induces transcription of [this gene product] [ExTRI, GEREDB; PMID 10444406, 11053978, 12791271, 15761212]
- FOSL1+JUNB complex induces transcription of [this gene product] [ExTRI, GEREDB; PMID 10444406, 11053978, 12791271, 15761212]
- FOSL1+JUND complex induces transcription of [this gene product] [ExTRI, GEREDB; PMID 10444406, 11053978, 12791271, 15761212]
- FOSL2+JUN complex induces transcription of [this gene product] [ExTRI, GEREDB; PMID 10444406, 11053978, 12791271, 15761212]
- FOSL2+JUNB complex induces transcription of [this gene product] [ExTRI, GEREDB; PMID 10444406, 11053978, 12791271, 15761212]
- FOSL2+JUND complex induces transcription of [this gene product] [ExTRI, GEREDB; PMID 10444406, 11053978, 12791271, 15761212]
- FOS+JUN complex induces transcription of [this gene product] [ExTRI, GEREDB; PMID 10444406, 11053978, 12791271, 15761212]
- FOS+JUNB complex induces transcription of [this gene product] [ExTRI, GEREDB; PMID 10444406, 11053978, 12791271, 15761212]
- FOS+JUND complex induces transcription of [this gene product] [ExTRI, GEREDB; PMID 10444406, 11053978, 12791271, 15761212]
- JUN complex induces transcription of [this gene product] [ExTRI, GEREDB; PMID 10444406, 11053978, 12791271, 15761212]
- JUN (Transcription factor Jun) induces transcription of [this gene product] [ExTRI, GEREDB; PMID 12791271, 15761212, 7649477, 9111309]
- JUNB complex induces transcription of [this gene product] [ExTRI, GEREDB; PMID 10444406, 11053978, 12791271, 15761212]
- JUNB+JUND complex induces transcription of [this gene product] [ExTRI, GEREDB; PMID 10444406, 11053978, 12791271, 15761212]
- JUND complex induces transcription of [this gene product] [ExTRI, GEREDB; PMID 10444406, 11053978, 12791271, 15761212]
- JUN+JUNB complex induces transcription of [this gene product] [ExTRI, GEREDB; PMID 10444406, 11053978, 12791271, 15761212]
- JUN+JUND complex induces transcription of [this gene product] [ExTRI, GEREDB; PMID 10444406, 11053978, 12791271, 15761212]
- FOS (Protein c-Fos) induces transcription of [this gene product] [GEREDB; PMID 15761212]
- SSRP1 (FACT complex subunit SSRP1) induces transcription of [this gene product] [ExTRI; PMID 12437983]
- Transcription factors without a cited paper, each regulates transcription of [this gene product]: CEBPA, CTCF, E2F1, ESR1, GATA3, HNF4A, MITF, STAT1, TFAP2C [PAZAR, DoRothEA confidence D]; ETS1 [ARACNe-GTEx, PAZAR, DoRothEA confidence D]; KMT2A, SNAI2 [ReMap, DoRothEA confidence D]; VDR [PAZAR, ReMap, DoRothEA confidence B]

Target: HBEGF
Identifier: Q99075
Protein name: Proheparin-binding EGF-like growth factor